Pentose and glucuronate interconversions - Lawsonella clevelandensis
KEGG pathway cbq00040
Organism: Lawsonella clevelandensis (Prokaryotes > Bacteria > Actinomycetota > Lawsonella)
Derived from the reference map by orthology, which does not show that the pathway is active here.
Class: Metabolism > Carbohydrate metabolism

[Reactions]
- D-Glucose 1-phosphate => UDP-glucose. UTP + D-Glucose 1-phosphate <=> Diphosphate + UDP-glucose (R00289, EC 2.7.7.9). Catalysed by UTP--glucose-1-phosphate uridylyltransferase: AL705_02155.
- D-Ribulose 5-phosphate <=> D-Xylulose 5-phosphate (R01529, EC 5.1.3.1). Catalysed by ribulose-phosphate 3-epimerase: AL705_00345.
- D-Ribulose 1-phosphate <=> Glycerone phosphate + Glycolaldehyde (R12696, EC 4.1.2.17). Catalysed by L-fuculose-phosphate aldolase: AL705_03270.
